EMBL GEMs Xanthomarina gelatinilytica AK20, a genome-scale metabolic model of Xanthomarina gelatinilytica AK20: subsystems with one or two reactions
The model file names no subsystems; reactions are grouped by the subsystem or pathway that their identifiers have in BiGG, VMH, KEGG or MetaCyc, so a group may be only a fragment of its pathway.

- 2-Oxoglutarate + H+ + Isochorismate → 2-Succinyl-6-hydroxy-2,4-cyclohexadiene-1-carboxylate + CO2 + Pyruvate in the cytosol. 2 succinyl 6 hydroxy 2 4 cyclohexadiene 1 carboxylate synthase (EC 2.2.1.9, 2.5.1.64, 4.1.1.71), encoded by menD.
Subsystem: Ubiquinone and other terpenoid-quinone biosynthesis

- CoA + 3-Oxoadipyl-CoA → Acetyl-CoA + Succinyl-CoA in the cytosol. 3-oxoadipyl-CoA thiolase (EC 2.3.1.174), encoded by D778_RS00090.
Subsystem: Benzoate degradation

- ATP + CoA + Propionate (n-C3:0) → AMP + Propanoyl-CoA + Diphosphate in the cytosol. Acetyl-CoA synthase (propionate) (EC 6.2.1.17), encoded by WP_007650899.1.
- ATP + Bicarbonate + Propanoyl-CoA → ADP + H+ + (S)-Methylmalonyl-CoA + Phosphate in the cytosol. Propionyl-CoA carboxylase (EC 6.4.1.3), encoded by D778_RS13105 or (D778_RS13105 and D778_RS13115).
Subsystem: Propanoate metabolism

- DAMP + DATP ⇌ 2 DADP in the cytosol. Adenylate kinase (d form), encoded by WP_081602636.1.
- ATP + H+ + Sulfate → Adenosine 5'-phosphosulfate + Diphosphate in the cytosol. Sulfate adenylyltransferase (EC 2.7.7.4), encoded by cysD and D778_RS02215.
Subsystem: Nucleotides

- 5-amino-1-(5-phospho-D-ribosyl)imidazole + CO2 ⇌ 5-amino-1-(5-phospho-D-ribosyl)imidazole-4-carboxylate + H+ in the cytosol. Phosphoribosylaminoimidazole carboxylase (EC 4.1.1.21), encoded by purE and D778_RS10760.
Subsystem: IMP Biosynthesis

- D-Glyceraldehyde + H+ + NADPH → Glycerol + NADP+ in the cytosol. Alcohol dehydrogenase  glycerol  NADP (EC 1.1.1.72), encoded by D778_RS00805.
- D-Glyceraldehyde + H2O + NAD+ → (R)-Glycerate + 2 H+ + NADH in the cytosol. D-Glyceraldehyde dehydrogenase (EC 1.2.1.3), encoded by D778_RS03555.
Subsystem: Glycerolipid metabolism

- Formaldehyde + H2O + NAD+ → Formate + 2 H+ + NADH in the cytosol. Aldehyde dehydrogenase  formaldehyde  NAD (EC 1.2.1.46), encoded by D778_RS03555 or ahr.
Subsystem: Redox Metabolism

- H2O + NAD+ + Propanal → 2 H+ + NADH + Propionate (n-C3:0) in the cytosol. Aldehyde dehydrogenase  propanal  NAD, encoded by D778_RS03555.
- H2O + Formamide → Formate + Ammonium in the cytosol. FORAMD (EC 3.5.1.49), no gene assigned.
Subsystem: Carbohydrates and related molecules

- Chorismate + Ammonium → Anthranilate + H+ + H2O + Pyruvate in the cytosol. Anthranilate synthase 2 (EC 4.1.3.27), encoded by D778_RS08340 and D778_RS08345.
Subsystem: Phenylalanine, tyrosine and tryptophan biosynthesis

- Adenosine 5'-phosphosulfate + Reduced thioredoxin → AMP + 2 H+ + Sulfite + Oxidized thioredoxin in the cytosol. Adenosine 5'-phosphosulfate reductase; (EC 1.8.4.10), encoded by WP_040492140.1.
- 8 H+ + Sulfite + 3 Ferredoxin (reduced form 4:2) → 3 H2O + Hydrogen sulfide + 3 Ferredoxin (oxidized form 4:2) in the cytosol. Sulfite reductase (ferredoxin dependent), no gene assigned.
Subsystem: Sulfur metabolism

- 4 H+ [cytosol] + 0.5 O2 [cytosol] + Menaquinol 7 [cytosol] → H2O [cytosol] + 4 H+ [extracellular space] + Menaquinone 7 [cytosol]. Menauinol oxidase  72 protons, no gene assigned.
- H+ + NADH + Menaquinone 7 → NAD+ + Menaquinol 7 in the cytosol. NADH dehydrogenase  Menaquinone 7  no proton, encoded by D778_RS13735.
Subsystem: Membrane bioenergetics

- D-Alanine + H2O + O2 → Hydrogen peroxide + Ammonium + Pyruvate in the cytosol. D amino acid oxidase (EC 1.4.3.3), encoded by D778_RS04585.
- L-Alanine + Reduced glutathione → Cys-Gly + 5 L Glutamyl L alanine in the cytosol. G glutamyltransferase (EC 2.3.2.2), encoded by ggt.
Subsystem: Other Amino Acid Metabolism

- Dihydroneopterin → Glycolaldehyde + 2 Amino 4 hydroxy 6 hydroxymethyl 7 8 dihydropteridine in the cytosol. Dihydroneopterin aldolase, encoded by folB.
- 4-Aminobenzoate + 2 Amino 4 hydroxy 6 hydroxymethyl 7 8 dihydropteridine → Dihydropteroate + H2O in the cytosol. Dihydropteroate synthase, encoded by folP.
Subsystem: Folate biosynthesis

- (S)-Dihydroorotate + Menaquinone 6 ⇌ Orotate + Menaquinol 6 in the cytosol. DHORD3 (EC 1.3.3.1), encoded by D778_RS09220.
Subsystem: UTP/CTP de novo Synthesis

- CoA + 2 H2O + 1,2-Dihydroxy-1,2-dihydrophenylacetyl-CoA → (3S)-3-Hydroxyadipyl-CoA + Acetyl-CoA + H+ + H2 in the cytosol. 1,2-Dihydroxy-1,2-dihydrophenylacetyl-CoA Hydratase/Isomerase/Ketothiolase complex, encoded by D778_RS00070 and D778_RS00090 and paaZ.
Subsystem: Phenylacetyl-CoA pathway

- GTP + 3 H2O → Formate + 2 H+ + Diphosphate + 2 5 Diamino 6 hydroxy 4 5 phosphoribosylamino pyrimidine in the cytosol. GTP cyclohydrolase II, encoded by ribB.
- H+ + H2O + 2 5 Diamino 6 hydroxy 4 5 phosphoribosylamino pyrimidine → 5-Amino-6-(5'-phosphoribosylamino)uracil + Ammonium in the cytosol. Diaminohydroxyphosphoribosylaminopyrimidine deaminase, encoded by ribD.
Subsystem: Riboflavin metabolism

- Farnesyl diphosphate + 7 Isopentenyl diphosphate → 7 Diphosphate + All trans Decaprenyl diphosphate in the cytosol. Decaprenyl synthase (EC 2.5.1.91), encoded by D778_RS03825.
- Isopentenyl diphosphate + All trans Decaprenyl diphosphate → Diphosphate + Undecaprenyl diphosphate in the cytosol. Undecaprenyl-diphosphate synthase, encoded by D778_RS03825.
Subsystem: Polyprenyl Metabolism

- 124 H2O + Celluose (n=500 repeating units, beta-1,4 glc) → 125 Cellulose (n=4 repeating units) in the extracellular space. Endoglucanase (beta-1,4 glc) (extracellular), encoded by D778_RS01295.
Subsystem: Cellulose Metabolism

- ATP + 9 CoA + 8 FAD + 8 H2O + 8 NAD+ + Octadecanoate (n-C18:0) → 9 Acetyl-CoA + AMP + 8 FADH2 + 8 H+ + 8 NADH + Diphosphate in the cytosol. Fatty acid oxidation (octadecanoate), no gene assigned.
Subsystem: Fatty Acid Metabolism

- Glycine + H+ + Lipoylprotein → CO2 + S Aminomethyldihydrolipoylprotein in the cytosol. Glycine-cleavage complex (EC 1.4.4.2), no gene assigned.
Subsystem: Glycine, serine and threonine metabolism

- 5,6,7,8-Tetrahydrofolate + S Aminomethyldihydrolipoylprotein → 5,10-Methylenetetrahydrofolate + Ammonium + Dihydrolipolprotein in the cytosol. Glycine cleavage complex (EC 2.1.2.10), encoded by gcvT or (gcvH and gcvT).
Subsystem: One carbon pool by folate

- 5 L Glutamyl L alanine → L-Alanine + 5-Oxoproline in the cytosol. GGLUCT2, no gene assigned.
Subsystem: Membrane Metabolism

- H2O + Tryptophanyl-beta-D-glucuronide → D-Glucuronate + H+ + L-Tryptophan in the cytosol. Beta-glucuronidase (tryptophanyl), no gene assigned.
- L-Tryptophan + UDP-D-glucuronate ⇌ UDP + Tryptophanyl-beta-D-glucuronide in the cytosol. Glucuronosyltransferase (tryptophanyl), no gene assigned.
Subsystem: Galactose metabolism

- 4-Aminobutanoate [cytosol] + L-Glutamate [extracellular space] ⇌ L-Glutamate [cytosol] + 4-Aminobutanoate [extracellular space]. 4-aminobutyrate/glutamate antiport, no gene assigned.
Subsystem: Putative Transporters

- Glycine + H2O + O2 → Glyoxylate + Hydrogen peroxide + Ammonium in the cytosol. Glycine oxidase (EC 1.4.3.19, 1.4.3.3), encoded by D778_RS04585.
- Glyoxylate + H2O + NAD+ → 2 H+ + NADH + Oxalate in the cytosol. Glyoxylate oxidase, encoded by D778_RS03555.
Subsystem: Glyoxylate and dicarboxylate metabolism

- (R)-S-Lactoylglutathione ⇌ Reduced glutathione + Methylglyoxal in the cytosol. Glyoxalase I; Ni-dependent (EC 4.4.1.5), no gene assigned.
Subsystem: Calvin cycle/Pentose phosphate pathway

- 2 Reduced glutathione + Hydrogen peroxide → Oxidized glutathione + 2 H2O in the cytosol. Glutathione peridoxase (EC 1.11.1.9), encoded by WP_081602627.1.
- ATP + 2 H2O + 5-Oxoproline → ADP + L-Glutamate + H+ + Phosphate in the cytosol. 5-Oxoproline amidohydrolase (ATP-hydrolysing) (ir) (EC 3.5.2.9), no gene assigned.
Subsystem: Glutathione metabolism

- CO2 + H2O ⇌ H+ + Bicarbonate in the cytosol. HCO3 equilibration reaction (EC 4.2.1.1), encoded by D778_RS01510 (can also be spontaneous).
Subsystem: Butanoate metabolism

- Hydroxymethylglutaryl CoA → Acetoacetate + Acetyl-CoA in the cytosol. Hydroxymethylglutaryl-CoA lyase (EC 4.1.3.4), encoded by D778_RS09230.
Subsystem: Terpenoid backbone biosynthesis

- Acetyl-CoA + 20 H+ + 7 Malonyl-CoA + 14 NADPH → 7 CO2 + 8 CoA + 6 H2O + Hexadecanoate (n-C16:0) + 14 NADP+ in the cytosol. B-ketoacyl synthetase (palmitate, n-C16:0) (EC 2.3.1.85), encoded by fabF and D778_RS10795.
Subsystem: Fatty acid elongation

- D-Lactate + Menaquinone 6 → Pyruvate + Menaquinol 6 in the cytosol. LDH D1, encoded by D778_RS11150.
Subsystem: Respiratory chain

- CoA + NAD+ + Propanal ⇌ H+ + NADH + Propanoyl-CoA in the cytosol. Methylmalonate-semialdehyde dehydrogenase (propanol) (EC 1.2.1.87), no gene assigned.
Subsystem: 1 2 Propanediol Catabolism

- H+ + Ammonia ⇌ Ammonium in the cytosol. Ammomnium proton dissociation, spontaneous (no gene).
Subsystem: Other

- ATP + H2O → ADP + H+ + Phosphate in the cytosol. Nucleoside-triphosphatase (ATP) (EC 3.6.4.9), encoded by ftsH or rsgA or dnaK.
- ATP + H2O → ADP + H+ + Phosphate in the cytosol. ATP maintenance requirement (EC 3.6.1.15, 3.6.1.3, 3.6.1.5), spontaneous (no gene).
Subsystem: Biomass and maintenance functions

- Nitrate + Reduced thioredoxin → H2O + Nitrite + Oxidized thioredoxin in the cytosol. NTRARz, encoded by D778_RS00530.
Subsystem: Nitrite metabolism

- H+ + Pyruvate + Lipoamide → CO2 + S-Acetyldihydrolipoamide in the cytosol. Pyruvate dehydrogenase (lipoamide) (EC 1.2.4.1), encoded by D778_RS11955 or lpdA.
- CoA + S-Acetyldihydrolipoamide ⇌ Acetyl-CoA + Dihydrolipoamide in the cytosol. Pyruvate dehydrogenase (dihydrolipoamide) reversible (EC 2.3.1.12), no gene assigned.
Subsystem: Gluconeogenesis

- H2 + O2 + Phenylacetyl-CoA → 1,2-Dihydroxy-1,2-dihydrophenylacetyl-CoA in the cytosol. Phenylacetyl-CoA oxygenase/reductase, encoded by paaE and paaA and paaC and paaD and paaB.
Subsystem: Phenylalanine metabolism

- ATP + Diphosphate → ADP + Inorganic triphosphate in the cytosol. Polyphosphate kinase, encoded by D778_RS09555 or WP_040491832.1.
- ATP + Phosphate → ADP + Diphosphate in the cytosol. Polyphosphate kinase, encoded by D778_RS09555 or WP_040491832.1.
Subsystem: Respiration

- O2 + Pyridoxine → Hydrogen peroxide + Pyridoxal in the cytosol. Pyridoxine oxidase (EC 1.4.3.5), encoded by D778_RS07750 or pdxH.
Subsystem: Vitamin B6 metabolism

- 2 Hydrogen peroxide + Pyridoxamine → 2 H2O + Ammonium + 0.5 O2 + Pyridoxal in the cytosol. Pyridoxal oxidase (EC 1.4.3.5), encoded by pdxH.
Subsystem: Pyridoxine Metabolism

- Pyruvate + L-Serine ⇌ L-Alanine + Hydroxypyruvate in the cytosol. Serine-pyruvate aminotransferase (EC 2.6.1.51), no gene assigned.
Subsystem: Alanine, aspartate and glutamate metabolism

- 4 H+ + Succinyl-CoA + Benzoate ⇌ Succinate + Benzoyl-CoA in the cytosol. Succinyl:benzoate CoA transferase, encoded by D778_RS05270.
- 4-Hydroxybenzoate + Succinyl-CoA ⇌ Succinate + 4 hydroxybenoyl CoA in the cytosol. Succinyl:4-hydroxybenzoate CoA transferase, encoded by D778_RS05270.
Subsystem: Aromatic Compound degradation

- DTDP-L-rhamnose + NADP+ ⇌ DTDP-4-dehydro-6-deoxy-L-mannose + H+ + NADPH in the cytosol. DTDP-4-dehydrorhamnose reductase (EC 1.1.1.133), encoded by rfbD.
Subsystem: Lipopolysaccharide biosynthesis

- Hydrogen peroxide + Reduced thioredoxin → 2 H2O + Oxidized thioredoxin in the cytosol. Hydrogen peroxide reductase (thioredoxin) (EC 1.11.1.16), encoded by (D778_RS03565 and bcp) or (trxA and bcp).
Subsystem: Cofactor and Prosthetic Group Metabolism

- 2 H+ + H2O + Urea → CO2 + 2 Ammonium in the cytosol. Urease (EC 3.5.1.5), no gene assigned.
Subsystem: UREA CYCLE